L-arginine degradation via ADI pathway in Kineosphaera limosa NBRC 100340

Class: Amino-acid degradation. Proteins placed by automatic annotation (unreviewed entries).

Sub-pathway: carbamoyl phosphate from L-arginine
Step 1 of 2: arginine deiminase (EC 3.5.3.6). Genes: arcA (KILIM_017_00190, K6X8M8)
  L-arginine + H2O = L-citrulline + NH4(+) [RHEA:19597]
